Organism: Digitaria exilis
Source: MapMan bin assignment (PLAZA 5.0)

Synthetase (2):
Dexi3A01G0010410, Dexi3B01G0010590

Homocysteine hydrolase (4):
Dexi1A01G0023620, Dexi1B01G0022670, Dexi3A01G0002910, Dexi3B01G0002960

MapMan bin: Coenzyme metabolism > S-adenosyl methionine (SAM) cycle
Identifier: 7.3
Parent bin: Coenzyme metabolism
Child terms with annotated genes: Coenzyme metabolism > S-adenosyl methionine (SAM) cycle > S-adenosyl methionine synthetase (2); Coenzyme metabolism > S-adenosyl methionine (SAM) cycle > S-adenosyl homocysteine hydrolase (4)
